# alpha-Linolenic acid metabolism - Campylobacter jejuni subsp. jejuni NCTC 11168 = ATCC 700819
KEGG pathway cje00592
Organism: Campylobacter jejuni subsp. jejuni NCTC 11168 = ATCC 700819 (Prokaryotes > Bacteria > Campylobacterota > Campylobacter)
Derived from the reference map by orthology, which does not show that the pathway is active here.
Class: Metabolism > Lipid metabolism

Reactions:
* Phosphatidylcholine => (9Z,12Z,15Z)-Octadecatrienoic acid. Phosphatidylcholine + H2O <=> 1-Acyl-sn-glycero-3-phosphocholine + (9Z,12Z,15Z)-Octadecatrienoic acid (R07859, EC 3.1.1.4). Catalysed by phospholipase A1/A2: pldA (Cj1351).
* Phosphatidylcholine => (9Z,12Z,15Z)-Octadecatrienoic acid. Phosphatidylcholine + H2O <=> 2-Acyl-sn-glycero-3-phosphocholine + (9Z,12Z,15Z)-Octadecatrienoic acid (R07860, EC 3.1.1.32). Catalysed by phospholipase A1/A2: pldA.
